Thiamine diphosphate biosynthesis in Tumebacillus permanentifrigoris

Class: Cofactor biosynthesis. Proteins placed by automatic annotation (unreviewed entries).

Sub-pathway: thiamine phosphate from 4-amino-2-methyl-5-diphosphomethylpyrimidine and 4-methyl-5-(2-phosphoethyl)-thiazole
Step 1 of 1: thiamine phosphate synthase (EC 2.5.1.3). Genes: thiE (C7459_111147, A0A316DTX5)
  4-methyl-5-(2-phosphooxyethyl)-thiazole + 4-amino-2-methyl-5-(diphosphooxymethyl)pyrimidine + H(+) = thiamine phosphate + diphosphate [RHEA:22328]
  2-(2-carboxy-4-methylthiazol-5-yl)ethyl phosphate + 4-amino-2-methyl-5-(diphosphooxymethyl)pyrimidine + 2 H(+) = thiamine phosphate + CO2 + diphosphate [RHEA:47848]
  2-[(2R,5Z)-2-carboxy-4-methylthiazol-5(2H)-ylidene]ethyl phosphate + 4-amino-2-methyl-5-(diphosphooxymethyl)pyrimidine + 2 H(+) = thiamine phosphate + CO2 + diphosphate [RHEA:47844]
Step 1 of 1: thiamine phosphate synthase (EC 2.5.1.3). Genes: thiE (C7459_105180, A0A316DBG2)
  2-(2-carboxy-4-methylthiazol-5-yl)ethyl phosphate + 4-amino-2-methyl-5-(diphosphooxymethyl)pyrimidine + 2 H(+) = thiamine phosphate + CO2 + diphosphate [RHEA:47848]
  4-methyl-5-(2-phosphooxyethyl)-thiazole + 4-amino-2-methyl-5-(diphosphooxymethyl)pyrimidine + H(+) = thiamine phosphate + diphosphate [RHEA:22328]
  2-[(2R,5Z)-2-carboxy-4-methylthiazol-5(2H)-ylidene]ethyl phosphate + 4-amino-2-methyl-5-(diphosphooxymethyl)pyrimidine + 2 H(+) = thiamine phosphate + CO2 + diphosphate [RHEA:47844]

Sub-pathway: thiamine diphosphate from thiamine phosphate
Step 1 of 1: thiamine-phosphate kinase (EC 2.7.4.16). Genes: thiL (C7459_12158, A0A316D828)
  thiamine phosphate + ATP = thiamine diphosphate + ADP [RHEA:15913]

Not placed at a step:
Member: glycine oxidase (EC 1.4.3.19). Genes: C7459_111146 (A0A316D958)
  glycine + O2 + H2O = glyoxylate + H2O2 + NH4(+) [RHEA:11532]
Member: tRNA uracil 4-sulfurtransferase (EC 2.8.1.4). Genes: thiI (C7459_11826, A0A316D5I0)
  [ThiI sulfur-carrier protein]-S-sulfanyl-L-cysteine + a uridine in tRNA + 2 reduced [2Fe-2S]-[ferredoxin] + ATP + H(+) = [ThiI sulfur-carrier protein]-L-cysteine + a 4-thiouridine in tRNA + 2 oxidized [2Fe-2S]-[ferredoxin] + AMP + diphosphate [RHEA:24176]
  [ThiS sulfur-carrier protein]-C-terminal Gly-Gly-AMP + S-sulfanyl-L-cysteinyl-[cysteine desulfurase] + AH2 = [ThiS sulfur-carrier protein]-C-terminal-Gly-aminoethanethioate + L-cysteinyl-[cysteine desulfurase] + A + AMP + 2 H(+) [RHEA:43340]
Member: thiazole synthase (EC 2.8.1.10). Genes: thiG (C7459_105178, A0A316DBP4)
  [ThiS sulfur-carrier protein]-C-terminal-Gly-aminoethanethioate + 2-iminoacetate + 1-deoxy-D-xylulose 5-phosphate = [ThiS sulfur-carrier protein]-C-terminal Gly-Gly + 2-[(2R,5Z)-2-carboxy-4-methylthiazol-5(2H)-ylidene]ethyl phosphate + 2 H2O + H(+) [RHEA:26297]
Member: aminopyrimidine aminohydrolase (EC 3.5.99.2). Genes: C7459_107175 (A0A316D955)
  4-amino-5-aminomethyl-2-methylpyrimidine + H2O = 4-amino-5-hydroxymethyl-2-methylpyrimidine + NH4(+) [RHEA:31799]
  thiamine + H2O = 5-(2-hydroxyethyl)-4-methylthiazole + 4-amino-5-hydroxymethyl-2-methylpyrimidine + H(+) [RHEA:17509]
